RNA biosynthesis > RNA polymerase II-dependent transcription > transcription initiation > SNAP snRNA transcription factor complex
Triticum turgidum, MapMan bin assignment (PLAZA 5.0)

Identifier: 15.3.3.7
Parent bin: RNA biosynthesis > RNA polymerase II-dependent transcription > transcription initiation
Child terms with annotated genes: RNA biosynthesis > RNA polymerase II-dependent transcription > transcription initiation > SNAP snRNA transcription factor complex > component SNAPC1 (2); RNA biosynthesis > RNA polymerase II-dependent transcription > transcription initiation > SNAP snRNA transcription factor complex > component SNAPC3/SRD2 (2); RNA biosynthesis > RNA polymerase II-dependent transcription > transcription initiation > SNAP snRNA transcription factor complex > component SNAPC4 (2)

RNA biosynthesis > RNA polymerase II-dependent transcription > transcription initiation > SNAP snRNA transcription factor complex > component SNAPC1 (2):
TRITD5Av1G029690, TRITD5Bv1G029460

RNA biosynthesis > RNA polymerase II-dependent transcription > transcription initiation > SNAP snRNA transcription factor complex > component SNAPC3/SRD2 (2):
TRITD3Av1G239580, TRITD3Bv1G231290

RNA biosynthesis > RNA polymerase II-dependent transcription > transcription initiation > SNAP snRNA transcription factor complex > component SNAPC4 (2):
TRITD5Av1G170590 TRITD5Bv1G161660
